MapMan bin: Protein biosynthesis > aminoacyl-tRNA synthetase activities > glutamyl-tRNA-dependent amidotransferase complex
Species: Medicago truncatula
Database: MapMan bin assignment (PLAZA 5.0)
Identifier: 17.2.8
Parent bin: Protein biosynthesis > aminoacyl-tRNA synthetase activities
Child terms with annotated genes: Protein biosynthesis > aminoacyl-tRNA synthetase activities > glutamyl-tRNA-dependent amidotransferase complex > component GatA (1); Protein biosynthesis > aminoacyl-tRNA synthetase activities > glutamyl-tRNA-dependent amidotransferase complex > component GatB (1); Protein biosynthesis > aminoacyl-tRNA synthetase activities > glutamyl-tRNA-dependent amidotransferase complex > component GatC (1)

Protein biosynthesis > aminoacyl-tRNA synthetase activities > glutamyl-tRNA-dependent amidotransferase complex > component GatA (1):
- Medtr3g048950

Protein biosynthesis > aminoacyl-tRNA synthetase activities > glutamyl-tRNA-dependent amidotransferase complex > component GatB (1):
- Medtr5g055940

Protein biosynthesis > aminoacyl-tRNA synthetase activities > glutamyl-tRNA-dependent amidotransferase complex > component GatC (1):
Medtr1g095920
